Peptidoglycan biosynthesis - Liquorilactobacillus nagelii
KEGG pathway lng00550
Organism: Liquorilactobacillus nagelii (Prokaryotes > Bacteria > Bacilli > Liquorilactobacillus)
Derived from the reference map by orthology, which does not show that the pathway is active here.
Class: Metabolism > Glycan biosynthesis and metabolism

[Reactions]
- UDP-N-acetyl-alpha-D-glucosamine => UDP-N-acetyl-3-(1-carboxyvinyl)-D-glucosamine. Phosphoenolpyruvate + UDP-N-acetyl-alpha-D-glucosamine <=> UDP-N-acetyl-3-(1-carboxyvinyl)-D-glucosamine + Orthophosphate (R00660, EC 2.5.1.7). Catalysed by UDP-N-acetylglucosamine 1-carboxyvinyltransferase: BSQ50_01875, BSQ50_03880.
- UDP-N-acetyl-3-(1-carboxyvinyl)-D-glucosamine => UDP-N-acetylmuramate. UDP-N-acetylmuramate + NAD+ <=> UDP-N-acetyl-3-(1-carboxyvinyl)-D-glucosamine + NADH + H+ (R03191, EC 1.3.1.98). Catalysed by UDP-N-acetylmuramate dehydrogenase: BSQ50_07870.
- UDP-N-acetylmuramate => UDP-N-acetylmuramoyl-L-alanine. ATP + UDP-N-acetylmuramate + L-Alanine <=> ADP + Orthophosphate + UDP-N-acetylmuramoyl-L-alanine (R03193, EC 6.3.2.8). Catalysed by UDP-N-acetylmuramate--alanine ligase: BSQ50_07525.
- UDP-N-acetylmuramoyl-L-alanine => UDP-N-acetylmuramoyl-L-alanyl-D-glutamate. ATP + UDP-N-acetylmuramoyl-L-alanine + D-Glutamate <=> ADP + Orthophosphate + UDP-N-acetylmuramoyl-L-alanyl-D-glutamate (R02783, EC 6.3.2.9). Catalysed by UDP-N-acetylmuramoylalanine--D-glutamate ligase: murD (BSQ50_07100).
- UDP-N-acetylmuramoyl-L-alanyl-gamma-D-glutamyl-L-lysine + D-Alanyl-D-alanine => UDPMurNAc(oyl-L-Ala-D-gamma-Glu-L-Lys-D-Ala-D-Ala). ATP + UDP-N-acetylmuramoyl-L-alanyl-gamma-D-glutamyl-L-lysine + D-Alanyl-D-alanine <=> ADP + Orthophosphate + UDPMurNAc(oyl-L-Ala-D-gamma-Glu-L-Lys-D-Ala-D-Ala) (R04573, EC 6.3.2.10). Catalysed by UDP-N-acetylmuramoyl-tripeptide--D-alanyl-D-alanine ligase: BSQ50_01920.
- UDPMurNAc(oyl-L-Ala-D-gamma-Glu-L-Lys-D-Ala-D-Ala) + di-trans,poly-cis-Undecaprenyl phosphate => MurAc(oyl-L-Ala-D-gamma-Glu-L-Lys-D-Ala-D-Ala)-diphospho-undecaprenol. UDPMurNAc(oyl-L-Ala-D-gamma-Glu-L-Lys-D-Ala-D-Ala) + di-trans,poly-cis-Undecaprenyl phosphate <=> UMP + MurAc(oyl-L-Ala-D-gamma-Glu-L-Lys-D-Ala-D-Ala)-diphospho-undecaprenol (R05629, EC 2.7.8.13). Catalysed by phospho-N-acetylmuramoyl-pentapeptide-transferase: BSQ50_07105.
- MurAc(oyl-L-Ala-D-gamma-Glu-L-Lys-D-Ala-D-Ala)-diphospho-undecaprenol => Undecaprenyl-diphospho-N-acetylmuramoyl-(N-acetylglucosamine)-L-alanyl-gamma-D-glutamyl-L-lysyl-D-alanyl-D-alanine. MurAc(oyl-L-Ala-D-gamma-Glu-L-Lys-D-Ala-D-Ala)-diphospho-undecaprenol + UDP-N-acetyl-alpha-D-glucosamine <=> Undecaprenyl-diphospho-N-acetylmuramoyl-(N-acetylglucosamine)-L-alanyl-gamma-D-glutamyl-L-lysyl-D-alanyl-D-alanine + UDP (R05662, EC 2.4.1.227). Catalysed by UDP-N-acetylglucosamine--N-acetylmuramyl-(pentapeptide) pyrophosphoryl-undecaprenol N-acetylglucosamine transferase: BSQ50_07095.
- Undecaprenyl-diphospho-N-acetylmuramoyl-(N-acetylglucosamine)-L-alanyl-gamma-D-glutamyl-L-lysyl-D-alanyl-D-alanine => Undecaprenyl-diphospho-N-acetylmuramoyl-(N-acetylglucosamine)-L-alanyl-D-isoglutaminyl-L-lysyl-D-alanyl-D-alanine. ATP + Undecaprenyl-diphospho-N-acetylmuramoyl-(N-acetylglucosamine)-L-alanyl-gamma-D-glutamyl-L-lysyl-D-alanyl-D-alanine + Ammonia <=> ADP + Orthophosphate + Undecaprenyl-diphospho-N-acetylmuramoyl-(N-acetylglucosamine)-L-alanyl-D-isoglutaminyl-L-lysyl-D-alanyl-D-alanine (R05030, EC 6.3.5.13). Catalysed by lipid II isoglutaminyl synthase (glutamine-hydrolysing): BSQ50_03800; lipid II isoglutaminyl synthase (glutamine-hydrolysing): BSQ50_03805.
- UDP-N-acetylmuramoyl-L-alanyl-D-glutamate => UDP-N-acetylmuramoyl-L-alanyl-gamma-D-glutamyl-meso-2,6-diaminopimelate. ATP + UDP-N-acetylmuramoyl-L-alanyl-D-glutamate + meso-2,6-Diaminoheptanedioate <=> ADP + Orthophosphate + UDP-N-acetylmuramoyl-L-alanyl-gamma-D-glutamyl-meso-2,6-diaminopimelate (R02788, EC 6.3.2.13). Catalysed by UDP-N-acetylmuramoyl-L-alanyl-D-glutamate--2,6-diaminopimelate ligase: BSQ50_07110.
- UDP-N-acetylmuramoyl-L-alanyl-gamma-D-glutamyl-meso-2,6-diaminopimelate + D-Alanyl-D-alanine => UDP-N-acetylmuramoyl-L-alanyl-D-glutamyl-6-carboxy-L-lysyl-D-alanyl-D-alanine. ATP + UDP-N-acetylmuramoyl-L-alanyl-gamma-D-glutamyl-meso-2,6-diaminopimelate + D-Alanyl-D-alanine <=> ADP + Orthophosphate + UDP-N-acetylmuramoyl-L-alanyl-D-glutamyl-6-carboxy-L-lysyl-D-alanyl-D-alanine (R04617, EC 6.3.2.10). Catalysed by UDP-N-acetylmuramoyl-tripeptide--D-alanyl-D-alanine ligase: BSQ50_01920.
- UDP-N-acetylmuramoyl-L-alanyl-D-glutamyl-6-carboxy-L-lysyl-D-alanyl-D-alanine + di-trans,poly-cis-Undecaprenyl phosphate => Undecaprenyl-diphospho-N-acetylmuramoyl-L-alanyl-D-glutamyl-meso-2,6-diaminopimeloyl-D-alanyl-D-alanine. UDP-N-acetylmuramoyl-L-alanyl-D-glutamyl-6-carboxy-L-lysyl-D-alanyl-D-alanine + di-trans,poly-cis-Undecaprenyl phosphate <=> UMP + Undecaprenyl-diphospho-N-acetylmuramoyl-L-alanyl-D-glutamyl-meso-2,6-diaminopimeloyl-D-alanyl-D-alanine (R05630, EC 2.7.8.13). Catalysed by phospho-N-acetylmuramoyl-pentapeptide-transferase: BSQ50_07105.
- Undecaprenyl-diphospho-N-acetylmuramoyl-L-alanyl-D-glutamyl-meso-2,6-diaminopimeloyl-D-alanyl-D-alanine => Undecaprenyl-diphospho-N-acetylmuramoyl-(N-acetylglucosamine)-L-alanyl-D-glutamyl-meso-2,6-diaminopimeloyl-D-alanyl-D-alanine. Undecaprenyl-diphospho-N-acetylmuramoyl-L-alanyl-D-glutamyl-meso-2,6-diaminopimeloyl-D-alanyl-D-alanine + UDP-N-acetyl-alpha-D-glucosamine <=> Undecaprenyl-diphospho-N-acetylmuramoyl-(N-acetylglucosamine)-L-alanyl-D-glutamyl-meso-2,6-diaminopimeloyl-D-alanyl-D-alanine + UDP (R05032, EC 2.4.1.227). Catalysed by UDP-N-acetylglucosamine--N-acetylmuramyl-(pentapeptide) pyrophosphoryl-undecaprenol N-acetylglucosamine transferase: BSQ50_07095.
- UDP-N-acetyl-3-(1-carboxyvinyl)-D-glucosamine => UDP-N-acetylmuramate. UDP-N-acetylmuramate + NADP+ <=> UDP-N-acetyl-3-(1-carboxyvinyl)-D-glucosamine + NADPH + H+ (R03192, EC 1.3.1.98). Catalysed by UDP-N-acetylmuramate dehydrogenase: BSQ50_07870.
- D-Alanine <=> D-Alanyl-D-alanine. ATP + 2 D-Alanine <=> ADP + Orthophosphate + D-Alanyl-D-alanine (R01150, EC 6.3.2.4). Catalysed by D-alanine-D-alanine ligase: BSQ50_03980.
- di-trans,poly-cis-Undecaprenol => di-trans,poly-cis-Undecaprenyl phosphate. ATP + di-trans,poly-cis-Undecaprenol <=> ADP + di-trans,poly-cis-Undecaprenyl phosphate (R05626, EC 2.7.1.66). Catalysed by undecaprenol kinase: BSQ50_06405.
- trans,trans-Farnesyl diphosphate => di-trans,poly-cis-Undecaprenyl diphosphate. trans,trans-Farnesyl diphosphate + 8 Isopentenyl diphosphate <=> di-trans,poly-cis-Undecaprenyl diphosphate + 8 Diphosphate (R06447, EC 2.5.1.31). Catalysed by undecaprenyl diphosphate synthase: BSQ50_06615.
- di-trans,poly-cis-Undecaprenyl diphosphate => di-trans,poly-cis-Undecaprenyl phosphate. di-trans,poly-cis-Undecaprenyl diphosphate + H2O <=> di-trans,poly-cis-Undecaprenyl phosphate + Orthophosphate (R05627, EC 3.6.1.27). Catalysed by undecaprenyl-diphosphatase: BSQ50_05955, BSQ50_11490.

[Other genes on the map]
- BSQ50_04255: carboxypeptidase [K05366; EC 2.4.99.28, 3.4.16.4]
- BSQ50_07595: carboxypeptidase [K12555; EC 2.4.99.28, 3.4.16.4]
- BSQ50_06950: cell division protein [K03588; EC 2.4.99.28]
- BSQ50_03900: rod shape-determining protein RodA [K05837; EC 2.4.99.28]
- BSQ50_07115: penicillin-binding protein [K08724]
- BSQ50_07345: penicillin-binding protein [K21465]
- BSQ50_10325: D-alanyl-D-alanine carboxypeptidase [K07258; EC 3.4.16.4]
